Organism: Actinomadura rubteroloni. Proteins placed by automatic annotation (unreviewed entries).

Sub-pathway: L-valine from pyruvate
Step 1 of 4: acetolactate synthase (EC 2.2.1.6). Genes: ilvB1 (BTM25_32530, A0A2P4UHT1), ilvH (BTM25_32520, A0A2P4UHZ9)
  2 pyruvate + H(+) = (2S)-2-acetolactate + CO2 [RHEA:25249]
Step 2 of 4: ketol-acid reductoisomerase (NADP(+)) (EC 1.1.1.86); ketol-acid reductoisomerase [NAD(P)(+)] (EC 1.1.1.383). Genes: ilvC (BTM25_32510, A0A2P4UHU6)
  (2R)-2,3-dihydroxy-3-methylbutanoate + NADP(+) = (2S)-2-acetolactate + NADPH + H(+) [RHEA:22068]
  (2R,3R)-2,3-dihydroxy-3-methylpentanoate + NADP(+) = (S)-2-ethyl-2-hydroxy-3-oxobutanoate + NADPH + H(+) [RHEA:13493]
Step 3 of 4: dihydroxy-acid dehydratase (EC 4.2.1.9). Genes: ilvD (BTM25_21570, A0A2P4URS1)
  (2R,3R)-2,3-dihydroxy-3-methylpentanoate = (S)-3-methyl-2-oxopentanoate + H2O [RHEA:27694]
  (2R)-2,3-dihydroxy-3-methylbutanoate = 3-methyl-2-oxobutanoate + H2O [RHEA:24809]
Step 4 of 4: branched-chain-amino-acid transaminase (EC 2.6.1.42). Genes: ilvE (BTM25_32450, A0A2P4UHV5)
  L-valine + 2-oxoglutarate = 3-methyl-2-oxobutanoate + L-glutamate [RHEA:24813]
  L-leucine + 2-oxoglutarate = 4-methyl-2-oxopentanoate + L-glutamate [RHEA:18321]
  L-isoleucine + 2-oxoglutarate = (S)-3-methyl-2-oxopentanoate + L-glutamate [RHEA:24801]

Pathway: L-valine biosynthesis (amino-acid biosynthesis) in Actinomadura rubteroloni.
